Pathway: DNA replication - Castellaniella ginsengisoli
KEGG pathway cgin03030
Organism: Castellaniella ginsengisoli (Prokaryotes > Bacteria > Betaproteobacteria > Castellaniella)
Projected from a reference pathway through KEGG orthologs, so not all of it need apply to this organism.
Class: Genetic Information Processing > Replication and repair

A complex network of interacting proteins and enzymes is required for DNA replication. Generally, DNA replication follows a multistep enzymatic pathway. At the DNA replication fork, a DNA helicase (DnaB or MCM complex) precedes the DNA synthetic machinery and unwinds the duplex parental DNA in cooperation with the SSB or RPA. On the leading strand, replication occurs continuously in a 5 to 3 direction, whereas on the lagging strand, DNA replication occurs discontinuously by synthesis and joining of short Okazaki fragments. In prokaryotes, the leading strand replication apparatus consists of a DNA polymerase (pol III core), a sliding clamp (beta), and a clamp loader (gamma delta complex). The DNA primase (DnaG) is needed to form RNA primers. Normally, during replication of the lagging-strand DNA template, an RNA primer is removed either by an RNase H or by the 5 to 3 exonuclease activity of DNA pol I, and the DNA ligase joins the Okazaki fragments. In eukaryotes, three DNA polymerases (alpha, delta, and epsilon) have been identified. DNA primase forms a permanent complex with DNA polymerase alpha. PCNA and RFC function as a clamp and a clamp loader. FEN 1 and RNase H1 remove the RNA from the Okazaki fragments and DNA ligase I joins the DNA.

## Genes
- dnaQ (ABRZ00_06835): (GenBank) DNA polymerase III subunit epsilon [K02342; EC 2.7.7.7]
- dnaE (ABRZ00_10190): (GenBank) DNA polymerase III subunit alpha [K02337; EC 2.7.7.7]
- dnaX (ABRZ00_02825): (GenBank) DNA polymerase III subunit gamma/tau [K02343; EC 2.7.7.7]
- holB (ABRZ00_12155): (GenBank) DNA polymerase III subunit delta' [K02341; EC 2.7.7.7]
- holA (ABRZ00_01715): (GenBank) DNA polymerase III subunit delta [K02340; EC 2.7.7.7]
- ABRZ00_01900: DNA polymerase III subunit chi [K02339; EC 2.7.7.7]
- dnaN (ABRZ00_05280): (GenBank) DNA polymerase III subunit beta [K02338; EC 2.7.7.7]
- ABRZ00_00575: replicative DNA helicase [K02314; EC 5.6.2.3]
- ABRZ00_10040: replicative DNA helicase [K02314; EC 5.6.2.3]
- dnaG (ABRZ00_13790): (GenBank) DNA primase [K02316; EC 2.7.7.101]
- ssb (ABRZ00_04545): (GenBank) single-stranded DNA-binding protein [K03111]
- rnhA (ABRZ00_06830): (GenBank) ribonuclease HI [K03469; EC 3.1.26.4]
- rnhB (ABRZ00_12230): (GenBank) ribonuclease HII [K03470; EC 3.1.26.4]
- polA (ABRZ00_09970): (GenBank) DNA polymerase I [K02335; EC 2.7.7.7]
- ligA (ABRZ00_02145): (GenBank) NAD-dependent DNA ligase LigA [K01972; EC 6.5.1.2]
